AMP biosynthesis via de novo pathway in Mesonia algae

Class: Purine metabolism. Proteins placed by automatic annotation (unreviewed entries).

Sub-pathway: AMP from IMP
Step 1 of 2: adenylosuccinate synthase (EC 6.3.4.4). Genes: purA (LX95_01560, A0A2W7IMB8)
  IMP + L-aspartate + GTP = N(6)-(1,2-dicarboxyethyl)-AMP + GDP + phosphate + 2 H(+) [RHEA:15753]
Step 2 of 2: adenylosuccinate lyase (EC 4.3.2.2). Genes: LX95_02341 (A0A2W7HZ29)
  N(6)-(1,2-dicarboxyethyl)-AMP = fumarate + AMP [RHEA:16853]
  (2S)-2-[5-amino-1-(5-phospho-beta-D-ribosyl)imidazole-4-carboxamido]succinate = 5-amino-1-(5-phospho-beta-D-ribosyl)imidazole-4-carboxamide + fumarate [RHEA:23920]
